Organism: Teredinibacter turnerae T7901. Proteins placed by automatic annotation (unreviewed entries).

Sub-pathway: 1-deoxy-D-xylulose 5-phosphate from D-glyceraldehyde 3-phosphate and pyruvate
Step 1 of 1: 1-deoxy-D-xylulose-5-phosphate synthase (EC 2.2.1.7). Genes: pdxS (TERTU_0564, C5BN60)
  D-glyceraldehyde 3-phosphate + pyruvate + H(+) = 1-deoxy-D-xylulose 5-phosphate + CO2 [RHEA:12605]

Pathway: 1-deoxy-D-xylulose 5-phosphate biosynthesis (metabolic intermediate biosynthesis) in Teredinibacter turnerae T7901.
